5-phospho-alpha-D-ribose 1-diphosphate biosynthesis in Lentilactobacillus parabuchneri

Class: Metabolic intermediate biosynthesis. Proteins placed by automatic annotation (unreviewed entries).

Sub-pathway: 5-phospho-alpha-D-ribose 1-diphosphate from D-ribose 5-phosphate (route I)
Step 1 of 1: ribose-phosphate diphosphokinase (EC 2.7.6.1). Genes: prs (FAM23169_01780, A0A1X1FDE6), prs (FAM23169_00183, A0A1X1FHM4)
  D-ribose 5-phosphate + ATP = 5-phospho-alpha-D-ribose 1-diphosphate + AMP + H(+) [RHEA:15609]

Not placed at a step:
Member: phosphopentomutase (EC 5.4.2.7). Genes: deoB (FAM23169_01694, A0A1X1FDQ1)
  alpha-D-ribose 1-phosphate = D-ribose 5-phosphate [RHEA:18793]
  2-deoxy-alpha-D-ribose 1-phosphate = 2-deoxy-D-ribose 5-phosphate [RHEA:27658]
